Lipoprotein biosynthesis (signal peptide cleavage) in Mycolicibacterium llatzerense

Class: Protein modification. Proteins placed by automatic annotation (unreviewed entries).

Other members. Genes: lspA (TL10_19730, A0A0D1L2U5)
